Folate biosynthesis - Azoarcus sp. DD4
KEGG pathway azr00790
Organism: Azoarcus sp. DD4 (Prokaryotes > Bacteria > Betaproteobacteria > Azoarcus)
Projected from a reference pathway through KEGG orthologs, so not all of it need apply to this organism.
Class: Metabolism > Metabolism of cofactors and vitamins

## Tetrahydrofolate biosynthesis, GTP => THF (module M00126, complete in this genome)
(1) GTP => Formamidopyrimidine nucleoside triphosphate. GTP + H2O <=> Formamidopyrimidine nucleoside triphosphate (R00428, EC 3.5.4.16). Catalysed by GTP cyclohydrolase IA: CJ010_13570; GTP cyclohydrolase IB: CJ010_07375.
(2) Formamidopyrimidine nucleoside triphosphate => 2,5-Diaminopyrimidine nucleoside triphosphate. Formamidopyrimidine nucleoside triphosphate + H2O <=> 2,5-Diaminopyrimidine nucleoside triphosphate + Formate (R05046, EC 3.5.4.16). Catalysed by GTP cyclohydrolase IA: CJ010_13570; GTP cyclohydrolase IB: CJ010_07375.
(3) 2,5-Diaminopyrimidine nucleoside triphosphate <=> 2,5-Diamino-6-(5'-triphosphoryl-3',4'-trihydroxy-2'-oxopentyl)-amino-4-oxopyrimidine (R05048, EC 3.5.4.16). Catalysed by GTP cyclohydrolase IA: CJ010_13570; GTP cyclohydrolase IB: CJ010_07375.
(4) 2,5-Diamino-6-(5'-triphosphoryl-3',4'-trihydroxy-2'-oxopentyl)-amino-4-oxopyrimidine => 7,8-Dihydroneopterin 3'-triphosphate. 7,8-Dihydroneopterin 3'-triphosphate + H2O <=> 2,5-Diamino-6-(5'-triphosphoryl-3',4'-trihydroxy-2'-oxopentyl)-amino-4-oxopyrimidine (R04639, EC 3.5.4.16). Catalysed by GTP cyclohydrolase IA: CJ010_13570; GTP cyclohydrolase IB: CJ010_07375.
(5) 7,8-Dihydroneopterin 3'-triphosphate => Dihydroneopterin phosphate. Reaction R04638. No gene is listed for this step.
(6) Dihydroneopterin phosphate => 7,8-Dihydroneopterin. Reaction R04621. No gene is listed for this step.
Alternative to steps 5-6: 7,8-Dihydroneopterin 3'-triphosphate => 7,8-Dihydroneopterin. 7,8-Dihydroneopterin 3'-triphosphate + 3 H2O <=> 7,8-Dihydroneopterin + 3 Orthophosphate (R04620, EC 3.1.3.1). Catalysed by alkaline phosphatase: CJ010_24250.
(7) 7,8-Dihydroneopterin => 6-(Hydroxymethyl)-7,8-dihydropterin. 7,8-Dihydroneopterin <=> Glycolaldehyde + 6-(Hydroxymethyl)-7,8-dihydropterin (R03504, EC 4.1.2.25). Catalysed by 7,8-dihydroneopterin aldolase/epimerase/oxygenase: CJ010_19825.
(8) 6-(Hydroxymethyl)-7,8-dihydropterin => 6-Hydroxymethyl-7,8-dihydropterin diphosphate. ATP + 6-(Hydroxymethyl)-7,8-dihydropterin <=> AMP + 6-Hydroxymethyl-7,8-dihydropterin diphosphate (R03503, EC 2.7.6.3). Catalysed by 2-amino-4-hydroxy-6-hydroxymethyldihydropteridine diphosphokinase: folK (CJ010_19385).
(9) From the product of step 7: 6-(Hydroxymethyl)-7,8-dihydropterin => Dihydropteroate. 6-(Hydroxymethyl)-7,8-dihydropterin + 4-Aminobenzoate <=> Dihydropteroate + H2O (R03066, EC 2.5.1.15). Catalysed by dihydropteroate synthase: folP (CJ010_08665).
(10) From the product of step 8: 6-Hydroxymethyl-7,8-dihydropterin diphosphate => Dihydropteroate. 6-Hydroxymethyl-7,8-dihydropterin diphosphate + 4-Aminobenzoate <=> Diphosphate + Dihydropteroate (R03067, EC 2.5.1.15). Catalysed by dihydropteroate synthase: folP.
(11) Dihydropteroate => Dihydrofolate. ATP + Dihydropteroate + L-Glutamate <=> ADP + Orthophosphate + Dihydrofolate (R02237, EC 6.3.2.12, 6.3.2.17). Catalysed by dihydrofolate synthase / folylpolyglutamate synthase: CJ010_06350.
(12) Dihydrofolate <=> Tetrahydrofolate. Tetrahydrofolate + NAD+ <=> Dihydrofolate + NADH + H+ (R00936, EC 1.5.1.3). Catalysed by dihydrofolate reductase: CJ010_19705. Alternatively: Tetrahydrofolate + NADP+ <=> Dihydrofolate + NADPH + H+ (R00939, EC 1.5.1.3). Catalysed by dihydrofolate reductase: CJ010_19705.

## PreQ1 biosynthesis, GTP => 7-Aminomethyl-7-deazaguanine (module M00988, complete in this genome)
(1) GTP => Formamidopyrimidine nucleoside triphosphate. Reaction R00428 (CJ010_13570, CJ010_07375), as in step 1 of module M00126.
(2) Formamidopyrimidine nucleoside triphosphate => 2,5-Diaminopyrimidine nucleoside triphosphate. Reaction R05046 (CJ010_13570, CJ010_07375), as in step 2 of module M00126.
(3) 2,5-Diaminopyrimidine nucleoside triphosphate => 2,5-Diamino-6-(5'-triphosphoryl-3',4'-trihydroxy-2'-oxopentyl)-amino-4-oxopyrimidine. Reaction R05048 (CJ010_13570, CJ010_07375), as in step 3 of module M00126.
(4) 2,5-Diamino-6-(5'-triphosphoryl-3',4'-trihydroxy-2'-oxopentyl)-amino-4-oxopyrimidine => 7,8-Dihydroneopterin 3'-triphosphate. Reaction R04639 (CJ010_13570, CJ010_07375), as in step 4 of module M00126.
(5) 7,8-Dihydroneopterin 3'-triphosphate => 6-Carboxy-5,6,7,8-tetrahydropterin. 7,8-Dihydroneopterin 3'-triphosphate + H2O <=> 6-Carboxy-5,6,7,8-tetrahydropterin + Acetaldehyde + Triphosphate (R09959, EC 4.1.2.50). Catalysed by 6-pyruvoyltetrahydropterin/6-carboxytetrahydropterin synthase: queD (CJ010_19270).
(6) 6-Carboxy-5,6,7,8-tetrahydropterin => 7-Carboxy-7-carbaguanine. 6-Carboxy-5,6,7,8-tetrahydropterin <=> 7-Carboxy-7-carbaguanine + Ammonia (R10002, EC 4.3.99.3). Catalysed by 7-carboxy-7-deazaguanine synthase: CJ010_02785.
(7) 7-Carboxy-7-carbaguanine => 7-Cyano-7-carbaguanine. 2 ATP + Ammonia + 7-Carboxy-7-carbaguanine <=> 2 AMP + 2 Diphosphate + 7-Cyano-7-carbaguanine (R09978, EC 6.3.4.20). Catalysed by 7-cyano-7-deazaguanine synthase: queC (CJ010_02780).
(8) 7-Cyano-7-carbaguanine => 7-Aminomethyl-7-carbaguanine. 7-Aminomethyl-7-carbaguanine + 2 NADP+ <=> 7-Cyano-7-carbaguanine + 2 NADPH + 2 H+ (R07605, EC 1.7.1.13). Catalysed by 7-cyano-7-deazaguanine reductase: CJ010_21270.

## Molybdenum cofactor biosynthesis, GTP => molybdenum cofactor (module M00880, complete in this genome)
(1) GTP => (8S)-3',8-Cyclo-7,8-dihydroguanosine 5'-triphosphate. GTP + S-Adenosyl-L-methionine + Reduced acceptor <=> (8S)-3',8-Cyclo-7,8-dihydroguanosine 5'-triphosphate + 5'-Deoxyadenosine + L-Methionine + Acceptor (R09394, EC 4.1.99.22). Catalysed by GTP 3',8-cyclase: moaA (CJ010_09890).
(2) (8S)-3',8-Cyclo-7,8-dihydroguanosine 5'-triphosphate => Precursor Z. (8S)-3',8-Cyclo-7,8-dihydroguanosine 5'-triphosphate + H2O <=> Precursor Z + Diphosphate (R11372, EC 4.6.1.17). Catalysed by cyclic pyranopterin monophosphate synthase: moaC (CJ010_18265).
(3) Precursor Z => Molybdopterin. Precursor Z + 2 Thiocarboxy-[sulfur-carrier protein] <=> Molybdopterin + 2 Sulfur-carrier protein (R09395, EC 2.8.1.12). Catalysed by molybdopterin synthase catalytic subunit: CJ010_09580.
(4) Molybdopterin => Adenylated molybdopterin. ATP + Molybdopterin <=> Diphosphate + Adenylated molybdopterin (R09726, EC 2.7.7.75). Catalysed by molybdopterin adenylyltransferase: CJ010_17550.
(5) Adenylated molybdopterin => Molybdoenzyme molybdenum cofactor. Adenylated molybdopterin + Molybdate <=> Molybdoenzyme molybdenum cofactor + AMP + H2O (R09735, EC 2.10.1.1). Catalysed by molybdopterin molybdotransferase: CJ010_09570, CJ010_17715.

## Further reactions
GTP => 2,5-Diamino-6-(5-phospho-D-ribosylamino)pyrimidin-4(3H)-one. GTP + 4 H2O <=> Formate + 2,5-Diamino-6-(5-phospho-D-ribosylamino)pyrimidin-4(3H)-one + 2 Orthophosphate (R00425, EC 3.5.4.25). Catalysed by 3,4-dihydroxy 2-butanone 4-phosphate synthase / GTP cyclohydrolase II: ribB (CJ010_01985).
7,8-Dihydroneopterin 3'-triphosphate => 6-Pyruvoyltetrahydropterin. 7,8-Dihydroneopterin 3'-triphosphate <=> 6-Pyruvoyltetrahydropterin + Triphosphate (R04286, EC 4.2.3.12). Catalysed by 6-pyruvoyltetrahydropterin/6-carboxytetrahydropterin synthase: queD.
7,8-Dihydroneopterin => 7,8-Dihydroxanthopterin. 7,8-Dihydroneopterin + Oxygen <=> 7,8-Dihydroxanthopterin + Formate + Glycolaldehyde (R11037, EC 1.13.11.81). Catalysed by 7,8-dihydroneopterin aldolase/epimerase/oxygenase: CJ010_19825.
7,8-Dihydroneopterin <=> 7,8-Dihydromonapterin (R11073, EC 5.1.99.8). Catalysed by 7,8-dihydroneopterin aldolase/epimerase/oxygenase: CJ010_19825.
Dihydrofolate <=> Folate. Dihydrofolate + NAD+ <=> Folate + NADH + H+ (R02235, EC 1.5.1.3). Catalysed by dihydrofolate reductase: CJ010_19705.
Folate => Tetrahydrofolate. Tetrahydrofolate + 2 NAD+ <=> Folate + 2 NADH + 2 H+ (R00937, EC 1.5.1.3). Catalysed by dihydrofolate reductase: CJ010_19705.
Tetrahydrofolate <=> THF-L-glutamate. ATP + Tetrahydrofolate + L-Glutamate <=> ADP + Orthophosphate + THF-L-glutamate (R00942, EC 6.3.2.17). Catalysed by dihydrofolate synthase / folylpolyglutamate synthase: CJ010_06350.
Folate => Tetrahydrofolate. Tetrahydrofolate + 2 NADP+ <=> Folate + 2 NADPH + 2 H+ (R00940, EC 1.5.1.3). Catalysed by dihydrofolate reductase: CJ010_19705.
Dihydrofolate <=> Folate. Dihydrofolate + NADP+ <=> Folate + NADPH + H+ (R02236, EC 1.5.1.3). Catalysed by dihydrofolate reductase: CJ010_19705.
4a-Hydroxytetrahydrobiopterin => Dihydrobiopterin. 4a-Hydroxytetrahydrobiopterin <=> Dihydrobiopterin + H2O (R04734, EC 4.2.1.96). Catalysed by 4a-hydroxytetrahydrobiopterin dehydratase: CJ010_14775, CJ010_13895.
7,8-Dihydrobiopterin => Tetrahydrobiopterin. Tetrahydrobiopterin + NADP+ <=> 7,8-Dihydrobiopterin + NADPH + H+ (R11765, EC 1.5.1.3, 1.5.1.33). Catalysed by dihydrofolate reductase: CJ010_19705; pteridine reductase: CJ010_03300.
Molybdoenzyme molybdenum cofactor => Guanylyl molybdenum cofactor. Molybdoenzyme molybdenum cofactor + GTP <=> Guanylyl molybdenum cofactor + Diphosphate (R11581, EC 2.7.7.77). Catalysed by molybdenum cofactor guanylyltransferase: CJ010_21175.
Molybdoenzyme molybdenum cofactor => Cytidylyl molybdenum cofactor. Molybdoenzyme molybdenum cofactor + CTP <=> Cytidylyl molybdenum cofactor + Diphosphate (R11582, EC 2.7.7.76). Catalysed by molybdenum cofactor cytidylyltransferase: CJ010_00105.
Chorismate => 4-Amino-4-deoxychorismate. Chorismate + L-Glutamine <=> 4-Amino-4-deoxychorismate + L-Glutamate (R01716, EC 2.6.1.85). Catalysed by para-aminobenzoate synthetase / 4-amino-4-deoxychorismate lyase: pabB (CJ010_01315).
4-Amino-4-deoxychorismate => 4-Aminobenzoate. 4-Amino-4-deoxychorismate <=> 4-Aminobenzoate + Pyruvate (R05553, EC 4.1.3.38). Catalysed by para-aminobenzoate synthetase / 4-amino-4-deoxychorismate lyase: pabB.
Biopterin => Tetrahydrobiopterin. Tetrahydrobiopterin + 2 NADP+ <=> Biopterin + 2 NADPH + 2 H+ (R01812, EC 1.5.1.33). Catalysed by pteridine reductase: CJ010_03300.
Biopterin => 7,8-Dihydrobiopterin. 7,8-Dihydrobiopterin + NADP+ <=> Biopterin + NADPH + H+ (R12644, EC 1.5.1.33). Catalysed by pteridine reductase: CJ010_03300.
THF-polyglutamate <=> THF-polyglutamate. ATP + THF-polyglutamate(n) + L-Glutamate <=> ADP + Orthophosphate + THF-polyglutamate(n+1) (R04241, EC 6.3.2.17). Catalysed by dihydrofolate synthase / folylpolyglutamate synthase: CJ010_06350.

## Modules complete in this genome
Tetrahydrofolate biosynthesis, GTP => THF (M00126)
Molybdenum cofactor biosynthesis, GTP => molybdenum cofactor (M00880)
PreQ1 biosynthesis, GTP => 7-Aminomethyl-7-deazaguanine (M00988)
